MapMan bin: Lipid metabolism > galactolipid and sulfolipid biosynthesis > digalactosyldiacylglycerol synthase (DGD)
Species: Solanum lycopersicum
Database: MapMan bin assignment (PLAZA 5.0)
Identifier: 5.3.3
Parent bin: Lipid metabolism > galactolipid and sulfolipid biosynthesis

Genes assigned to this bin (4):
- LOC101247974 (digalactosyldiacylglycerol synthase 1, chloroplastic-like)
- LOC101250748 (digalactosyldiacylglycerol synthase 2, chloroplastic)
- LOC101258305 (digalactosyldiacylglycerol synthase 2, chloroplastic)
- LOC101266854 (digalactosyldiacylglycerol synthase 1, chloroplastic-like)
